Oxidative Phosphorylation in Bradyrhizobium lablabi GAS499
Subsystem of EMBL GEMs Bradyrhizobium lablabi GAS499, a genome-scale metabolic model of Bradyrhizobium lablabi GAS499. It holds 19 reactions and 31 genes.
The model file names no subsystems; reactions are grouped by the subsystem or pathway that their identifiers have in BiGG, VMH, KEGG or MetaCyc, so a group may be only a fragment of its pathway.

1. Cytochrome oxidase bd (ubiquinol-8: 2 protons) (periplasm)
   2 H+ [cytosol] + 0.5 O2 [cytosol] + Ubiquinol-8 [cytosol] → H2O [cytosol] + Ubiquinone-8 [cytosol] + 2 H+ [periplasm]
   Genes: WP_079541587.1 and WP_079541589.1

2. Cytochrome oxidase bo3 (ubiquinol-8: 2.5 protons)
   2.5 H+ [cytosol] + 0.5 O2 [cytosol] + Ubiquinol-8 [cytosol] → H2O [cytosol] + Ubiquinone-8 [cytosol] + 2.5 H+ [extracellular space]
   Genes: WP_079541972.1 and WP_079541974.1 and WP_079541976.1 and WP_079541978.1

3. Cytochrome oxidase bo3 (ubiquinol-8: 4 protons) (periplasm)
   4 H+ [cytosol] + 0.5 O2 [cytosol] + Ubiquinol-8 [cytosol] → H2O [cytosol] + Ubiquinone-8 [cytosol] + 4 H+ [periplasm]
   Genes: WP_079541972.1 and WP_079541974.1 and WP_079541976.1 and WP_079541978.1

4. Formate dehydrogenase (quinone-8: 2 protons), EC 1.2.2.1
   Formate [cytosol] + 3 H+ [cytosol] + Ubiquinone-8 [cytosol] → CO2 [cytosol] + Ubiquinol-8 [cytosol] + 2 H+ [extracellular space]
   Genes: WP_079545796.1

5. Glycerol-3-phosphate dehydrogenase (ubiquinone-8)
   Glycerol 3-phosphate + Ubiquinone-8 → Dihydroxyacetone phosphate + Ubiquinol-8  (cytosol)
   Genes: WP_079542876.1

6. L-Lactate dehydrogenase (ubiquinone), EC 1.1.2.3
   L-Lactate + Ubiquinone-8 → Pyruvate + Ubiquinol-8  (cytosol)
   Genes: WP_079537970.1 or WP_079542750.1 or WP_079545409.1

7. Pyruvate oxidase
   H2O + Pyruvate + Ubiquinone-8 → Acetate + CO2 + Ubiquinol-8  (cytosol)
   Genes: WP_079538074.1

8. L-Lactate dehydrogenase (menaquinone), EC 1.1.2.3
   L-Lactate + Menaquinone 8 → Menaquinol 8 + Pyruvate  (cytosol)
   Genes: WP_079537970.1 or WP_079545409.1

9. NADH dehydrogenase (menaquinone-8 & 0 protons)
   H+ + Menaquinone 8 + Nicotinamide adenine dinucleotide - reduced → Menaquinol 8 + Nicotinamide adenine dinucleotide  (cytosol)
   Genes: WP_079542581.1

10. NADH dehydrogenase (ubiquinone-8 )
   H+ + Nicotinamide adenine dinucleotide - reduced + Ubiquinone-8 → Nicotinamide adenine dinucleotide + Ubiquinol-8  (cytosol)
   Genes: WP_079541642.1

11. NADPH Quinone Reductase (Ubiquinone-8)
   H+ + Nicotinamide adenine dinucleotide phosphate - reduced + Ubiquinone-8 → Nicotinamide adenine dinucleotide phosphate + Ubiquinol-8  (cytosol)
   Genes: WP_079543116.1 or WP_079545428.1

12. NADPH Quinone Reductase (Menaquinone-8)
   H+ + Menaquinone 8 + Nicotinamide adenine dinucleotide phosphate - reduced → Menaquinol 8 + Nicotinamide adenine dinucleotide phosphate  (cytosol)
   Genes: WP_079542581.1

13. NAD transhydrogenase, EC 1.6.1.3
   Nicotinamide adenine dinucleotide + Nicotinamide adenine dinucleotide phosphate - reduced → Nicotinamide adenine dinucleotide - reduced + Nicotinamide adenine dinucleotide phosphate  (cytosol)
   Genes: WP_079540010.1 or (WP_079538584.1 and WP_079538587.1) or (WP_079537952.1 and WP_079537953.1 and WP_079538587.1)

14. QRr
   H+ + Nicotinamide adenine dinucleotide phosphate - reduced + Ubiquinone → Nicotinamide adenine dinucleotide phosphate + Ubiquinol  (cytosol)
   Genes: WP_079538753.1

15. NAD(P) transhydrogenase, EC 1.6.1.1
   Nicotinamide adenine dinucleotide - reduced [cytosol] + Nicotinamide adenine dinucleotide phosphate [cytosol] + 2 H+ [extracellular space] → 2 H+ [cytosol] + Nicotinamide adenine dinucleotide [cytosol] + Nicotinamide adenine dinucleotide phosphate - reduced [cytosol]
   Genes: WP_079538584.1 and WP_079538587.1

16. NAD(P) transhydrogenase (periplasm), EC 1.6.1.1
   Nicotinamide adenine dinucleotide - reduced [cytosol] + Nicotinamide adenine dinucleotide phosphate [cytosol] + 2 H+ [periplasm] → 2 H+ [cytosol] + Nicotinamide adenine dinucleotide [cytosol] + Nicotinamide adenine dinucleotide phosphate - reduced [cytosol]
   Genes: WP_079538584.1 and WP_079538587.1

17. Thioredoxin reductase (NADPH), EC 1.8.1.9
   H+ + Nicotinamide adenine dinucleotide phosphate - reduced + Oxidized thioredoxin → Nicotinamide adenine dinucleotide phosphate + Reduced thioredoxin  (cytosol)
   Genes: WP_079538500.1 or WP_079541985.1 or WP_079543430.1 or (WP_079538500.1 and WP_079540267.1) or (WP_079538500.1 and WP_079540545.1)

18. CYO1a
   2 H+ [cytosol] + 2 Ferricytochrome c [cytosol] + Ubiquinol [cytosol] → 2 H+ [extracellular space] + 2 Ferrocytochrome c C42H53FeN8O6S2 [cytosol] + Ubiquinone [cytosol]

19. CYO1b
   0.5 O2 + 2 Ferrocytochrome c C42H53FeN8O6S2 → H2O + 2 Ferricytochrome c  (cytosol)
   Genes: WP_079539253.1 and WP_079541872.1 and WP_079541878.1 and WP_079545206.1